# Predicted complex PARP11-RNF114-TIPARP
Organism: Homo sapiens
Complex Portal accession: CPX-15419

Components:
1. TIPARP (Protein mono-ADP-ribosyltransferase TIPARP, UniProt Q7Z3E1)
2. PARP11 (Protein mono-ADP-ribosyltransferase PARP11, UniProt Q9NR21)
3. RNF114 (E3 ubiquitin-protein ligase RNF114, UniProt Q9Y508)

hu.MAP: huMAP3_12219.1
Evidence: machine learning method evidence used in automatic assertion (ECO:0008004)